Coenzyme metabolism > prenylquinone biosynthesis > 4-hydroxybenzoate biosynthesis > p-coumarate:CoA ligase (4CL)
Secale cereale, MapMan bin assignment (PLAZA 5.0)

Identifier: 7.8.1.1
Parent bin: Coenzyme metabolism > prenylquinone biosynthesis > 4-hydroxybenzoate biosynthesis

Genes assigned to this bin (7):
- GWHGASIY031454
- GWHGASIY005747
- GWHGASIY007072
- GWHGASIY032859
- GWHGASIY031452
- GWHGASIY007074
- GWHGASIY043871
